Organism: Lacticaseibacillus pantheris DSM 15945 = JCM 12539 = NBRC 106106. Proteins placed by automatic annotation (unreviewed entries).

Sub-pathway: D-fructose 6-phosphate from N-acetylneuraminate
Step 3 of 5: N-acylglucosamine-6-phosphate 2-epimerase (EC 5.1.3.9). Genes: nanE (FC50_GL001973, A0A0R1TWQ8)
  an N-acyl-D-glucosamine 6-phosphate = an N-acyl-D-mannosamine 6-phosphate [RHEA:23932]
Step 5 of 5: glucosamine-6-phosphate deaminase (EC 3.5.99.6). Genes: nagB (FC50_GL000336, A0A0R1U4G6)
  alpha-D-glucosamine 6-phosphate + H2O = beta-D-fructose 6-phosphate + NH4(+) [RHEA:12172]

Pathway: N-acetylneuraminate degradation (amino-sugar metabolism) in Lacticaseibacillus pantheris DSM 15945 = JCM 12539 = NBRC 106106.
